# Oxidative phosphorylation - Ruminococcus bicirculans (ex Wegman et al. 2014)
KEGG pathway rus00190
Organism: Ruminococcus bicirculans (ex Wegman et al. 2014) (Prokaryotes > Bacteria > Clostridia > Ruminococcus)
Derived from the reference map by orthology, which does not show that the pathway is active here.
Only part of this genome's gene assignments is listed here.
Class: Metabolism > Energy metabolism

Reactions
* Ubiquinone + NADH + H+ => Ubiquinol + NAD+. Ubiquinone + NADH + H+ + 4 H+ <=> Ubiquinol + NAD+ + 4 H+ (R11945, EC 7.1.1.2). Catalysed by NADH-quinone oxidoreductase subunit E: RBI_I00569; NADH-quinone oxidoreductase subunit F: RBI_I00568; NADH-quinone oxidoreductase subunit G: RBI_I00567.

Other genes on the map
* ppk1 (RBI_I00372): Polyphosphate kinase [K00937; EC 2.7.4.1]
* ppk2 (RBI_II00153): polyphosphate kinase [K00937; EC 2.7.4.1]
* ppa (RBI_I00300): Inorganic pyrophosphatase [K01507; EC 3.6.1.1]
* atpB (RBI_I00780): F-type H+-transporting ATPase subunit a [K02108]
* atpB (RBI_I01814): F-type H+-transporting ATPase subunit a [K02108]
* atpF (RBI_I00782): F-type H+-transporting ATPase subunit b [K02109]
* atpF (RBI_I01817): F-type H+-transporting ATPase subunit b [K02109]
* atpE (RBI_I00781): F-type H+-transporting ATPase subunit c [K02110]
* atpE (RBI_I01815): F-type H+-transporting ATPase subunit c [K02110]
* atpE (RBI_I01816): F-type H+-transporting ATPase subunit c [K02110]
* atpA (RBI_I00784): ATP synthase F1, alpha subunit [K02111; EC 7.1.2.2, 7.2.2.1]
* atpA (RBI_I01819): ATP synthase F1, alpha subunit [K02111; EC 7.1.2.2, 7.2.2.1]
* atpD (RBI_I00786): ATP synthase F1, beta subunit [K02112; EC 7.1.2.2, 7.2.2.1]
* atpD (RBI_I01821): ATP synthase F1, beta subunit [K02112; EC 7.1.2.2, 7.2.2.1]
* atpH (RBI_I00783): F-type H+-transporting ATPase subunit delta [K02113]
* atpH (RBI_I01818): F-type H+-transporting ATPase subunit delta [K02113]
* atpC (RBI_I00787): F-type H+-transporting ATPase subunit epsilon [K02114]
* atpC (RBI_I01822): F-type H+-transporting ATPase subunit epsilon [K02114]
* atpG (RBI_I00785): F-type H+-transporting ATPase subunit gamma [K02115]
* atpG (RBI_I01820): F-type H+-transporting ATPase subunit gamma [K02115]
* ntpA (RBI_I01980): V-type H+-transporting ATPase, subunit A [K02117; EC 7.1.2.2, 7.2.2.1]
* ntpB (RBI_I01979): V/A-type H+/Na+-transporting ATPase subunit B [K02118]
* ntpC (RBI_I01985): V/A-type H+/Na+-transporting ATPase subunit C [K02119]
* ntpD (RBI_I01977): V/A-type H+/Na+-transporting ATPase subunit D [K02120]
* ntpI (RBI_I01984): V/A-type H+/Na+-transporting ATPase subunit I [K02123]
* ntpK (RBI_I01983): V/A-type H+/Na+-transporting ATPase subunit K [K02124]

Modules complete in this genome
* F-type ATPase, prokaryotes and chloroplasts (M00157)
